L-valine degradation in Daphnia magna

Class: Amino-acid degradation. Proteins placed by automatic annotation (unreviewed entries).

Member: 3-hydroxyisobutyrate dehydrogenase (EC 1.1.1.31). Genes: APZ42_016396 (A0A165AET6)
  3-hydroxy-2-methylpropanoate + NAD(+) = 2-methyl-3-oxopropanoate + NADH + H(+) [RHEA:17681]
Member: 3-hydroxyisobutyryl-CoA hydrolase (EC 3.1.2.4). Genes: APZ42_015807 (A0A162NB18)
  3-hydroxy-2-methylpropanoyl-CoA + H2O = 3-hydroxy-2-methylpropanoate + CoA + H(+) [RHEA:20888]
